Clusters of the STRING functional association network
Organism: Manihot esculenta

Glycosyl transferase 64 domain, and Exostosin family: MANES_S064700, A0A2C9U749, A0A2C9U8W0, A0A2C9UC41, A0A2C9UIC8, A0A2C9UJQ5, A0A2C9UV42, A0A2C9V379, A0A2C9V3K4, A0A2C9V3N2, A0A2C9VCS6, A0A2C9VDL3, A0A2C9VI32, A0A2C9VKU9, A0A2C9VM35, A0A2C9VQG9, A0A2C9VS70, A0A2C9VT29, A0A2C9VZG4, A0A2C9WDV6
Glycosyl transferase 64 domain, and Exostosin, GT47 domain: A0A2C9U8W0, A0A2C9UJQ5, A0A2C9V3K4, A0A2C9V3N2, A0A2C9VCS6, A0A2C9VDL3, A0A2C9VI32, A0A2C9VKU9, A0A2C9VM35, A0A2C9VQG9, A0A2C9VZG4, A0A2C9WDV6
Glycosyl transferase 64 domain, and Glucuronoxylan metabolic process: A0A2C9U8W0, A0A2C9UJQ5, A0A2C9V3K4, A0A2C9V3N2, A0A2C9VDL3, A0A2C9VKU9, A0A2C9WDV6
Glycosyl transferase family 2, and Xyloglucan biosynthetic process: MANES_S064700, A0A2C9U749, A0A2C9UIC8, A0A2C9UV42, A0A2C9VT29
Mixed, incl. Mitochondrial L-ornithine transmembrane transport, and Glycosyltransferase 34: MANES_S068100, A0A2C9U3T3, A0A2C9U6N3, A0A2C9UC50, A0A2C9UHC4, A0A2C9ULR7, A0A2C9UMC7, A0A2C9UNE3, A0A2C9VGI3, A0A2C9VMY3, A0A2C9VN81, A0A2C9VNL3, A0A2C9VPK1, A0A2C9VXS8, A0A2C9W8Z2, A0A2C9WJJ0
Peptidyl-tRNA hydrolase, and YchF, N-terminal: A0A251LQT4, A0A2C9U697, A0A2C9VU38, A0A2C9VW19, A0A2C9W4N0, A0A2C9W7M5, A0A2C9WBN8, A0A2C9WMD5
Mixed, incl. Allinase, and Blue (type 1) copper protein, binding site: MANES_S068100, A0A2C9UNE3, A0A2C9VN81, A0A2C9VPK1, A0A2C9VXS8
Mitochondrial L-ornithine transmembrane transport, and Glycosyltransferase 34: A0A2C9U3T3, A0A2C9U6N3, A0A2C9UC50, A0A2C9UHC4, A0A2C9ULR7, A0A2C9W8Z2
Mostly uncharacterized, incl. Endolysosome, and Protein SODIUM POTASSIUM ROOT DEFECTIVE 1-3/ATX1: A0A251JUX3, A0A251LE92, A0A2C9U245, A0A2C9U7V9, A0A2C9U7W6, A0A2C9UCL3, A0A2C9UES7, A0A2C9ULM5, A0A2C9UMX9, A0A2C9UTP1, A0A2C9V0C6, A0A2C9V5X8, A0A2C9V986, A0A2C9V9P9, A0A2C9VBQ6, A0A2C9VCU7, A0A2C9VD12, A0A2C9VLQ3, A0A2C9VM44, A0A2C9VPI2, A0A2C9W6W6, A0A2C9WM56
Mixed, incl. Endolysosome, and Protein SODIUM POTASSIUM ROOT DEFECTIVE 1-3/ATX1: A0A251JUX3, A0A251LE92, A0A2C9UCL3, A0A2C9ULM5, A0A2C9UMX9, A0A2C9UTP1, A0A2C9V0C6, A0A2C9V5X8, A0A2C9V986, A0A2C9V9P9, A0A2C9VBQ6, A0A2C9VCU7, A0A2C9VD12, A0A2C9VLQ3, A0A2C9VM44, A0A2C9VPI2, A0A2C9WM56
Mixed, incl. Endolysosome, and Protein SODIUM POTASSIUM ROOT DEFECTIVE 1-3/ATX1: A0A2C9ULM5, A0A2C9UMX9, A0A2C9UTP1, A0A2C9V986, A0A2C9VBQ6, A0A2C9VCU7, A0A2C9VD12, A0A2C9VLQ3, A0A2C9VM44, A0A2C9VPI2, A0A2C9WM56
Mixed, incl. Endolysosome, and Protein SODIUM POTASSIUM ROOT DEFECTIVE 1-3/ATX1: A0A2C9V986, A0A2C9VBQ6, A0A2C9VCU7, A0A2C9VM44, A0A2C9WM56
Mixed, incl. Fn3-like domain, and Copper chaperone SCO1/SenC: A0A251JUX3, A0A251LE92, A0A2C9UCL3, A0A2C9V5X8, A0A2C9V9P9
Glycosyl transferase, family 8, and Exostosin, GT47 domain: A0A2C9ULB9, A0A2C9UQQ2, A0A2C9UW00, A0A2C9VRY9, A0A2C9WQS8
Mixed, incl. Nicotinamide salvaging, and Serine incorporator (Serinc): A0A251IZA9, A0A251IZI2, A0A251JNG3, A0A251JZN5, A0A251KUC5, A0A251L8E9, A0A2C9U231, A0A2C9UD39, A0A2C9UDZ1, A0A2C9UE32, A0A2C9UEJ7, A0A2C9UKW0, A0A2C9UQV9, A0A2C9UTK5, A0A2C9UTX4, A0A2C9V355, A0A2C9V3Z7, A0A2C9V4A7, A0A2C9V4K4, A0A2C9V5J1, A0A2C9VAE1, A0A2C9VJG7, A0A2C9VLA2, A0A2C9VQK4, A0A2C9VRK2, A0A2C9W8S3, A0A2C9WCY8, A0A2C9WDC7, A0A2C9WF45, A0A2C9WFV7, A0A2C9WI05, A0A2C9WNY1
Mixed, incl. Nicotinamide salvaging, and Lipid binding protein BPI/LBP: A0A251IZI2, A0A251JNG3, A0A251JZN5, A0A2C9U231, A0A2C9UEJ7, A0A2C9UQV9, A0A2C9UTK5, A0A2C9UTX4, A0A2C9V355, A0A2C9V3Z7, A0A2C9V4A7, A0A2C9V4K4, A0A2C9V5J1, A0A2C9VAE1, A0A2C9VJG7, A0A2C9VLA2, A0A2C9VQK4, A0A2C9WCY8, A0A2C9WDC7, A0A2C9WNY1
Mixed, incl. Appr-1-p processing enzyme, and Inactive poly [ADP-ribose] polymerase RCD1/SRO1-5: A0A251IZI2, A0A2C9UTK5, A0A2C9V355, A0A2C9V3Z7, A0A2C9V4K4, A0A2C9V5J1, A0A2C9VAE1, A0A2C9VJG7, A0A2C9VLA2, A0A2C9VQK4
Inactive poly [ADP-ribose] polymerase RCD1/SRO1-5, and Head development: A0A251IZI2, A0A2C9V4K4, A0A2C9V5J1, A0A2C9VJG7, A0A2C9VQK4
Mixed, incl. Lipid binding protein BPI/LBP, and Proton-coupled neutral amino acid transporters: A0A251JNG3, A0A251JZN5, A0A2C9U231, A0A2C9UEJ7, A0A2C9UQV9, A0A2C9UTX4, A0A2C9V4A7, A0A2C9WCY8
Mixed, incl. Serine incorporator (Serinc), and ATP-dependent protease La (LON) substrate-binding domain: A0A251IZA9, A0A251KUC5, A0A251L8E9, A0A2C9UD39, A0A2C9UDZ1, A0A2C9UE32, A0A2C9UKW0, A0A2C9VRK2, A0A2C9W8S3, A0A2C9WF45, A0A2C9WFV7, A0A2C9WI05
Serine incorporator/TMS membrane protein, and ATP-dependent protease La (LON) substrate-binding domain: A0A2C9UE32, A0A2C9UKW0, A0A2C9VRK2, A0A2C9W8S3, A0A2C9WI05
Mixed, incl. YTH domain, and Alpha-ketoglutarate-dependent dioxygenase AlkB-like: MANES_S029400, A0A251J283, A0A251J6S0, A0A251JCA1, A0A251K1T6, A0A251L143, A0A2C9U1B3, A0A2C9U2N4, A0A2C9U362, A0A2C9U3M6, A0A2C9U6J3, A0A2C9U781, A0A2C9U9T7, A0A2C9UBW4, A0A2C9UG08, A0A2C9UH68, A0A2C9UHT2, A0A2C9UHW5, A0A2C9UI50, A0A2C9UIS9, A0A2C9UJ90, A0A2C9UJC0, A0A2C9UMK1, A0A2C9UP49, A0A2C9UXL6, A0A2C9UZ87, A0A2C9V0A4, A0A2C9V228, A0A2C9V5Z9, A0A2C9V7S2, A0A2C9V904, A0A2C9VAX7, A0A2C9VAX8, A0A2C9VBP7, A0A2C9VEL9, A0A2C9VH45, A0A2C9VHM6, A0A2C9VJN4, A0A2C9VJX2, A0A2C9VPX1, A0A2C9VRS9, A0A2C9VUS2, A0A2C9VWY1, A0A2C9W131, A0A2C9W2B8, A0A2C9W901, A0A2C9W9F3, A0A2C9W9L5, A0A2C9WAC5, A0A2C9WE58, A0A2C9WEV5, A0A2C9WFE3, A0A2C9WGB4, A0A2C9WHD7, A0A2C9WN13
Mixed, incl. YTH domain, and Alpha-ketoglutarate-dependent dioxygenase AlkB-like: MANES_S029400, A0A251J283, A0A2C9U2N4, A0A2C9U3M6, A0A2C9U6J3, A0A2C9U781, A0A2C9U9T7, A0A2C9UBW4, A0A2C9UG08, A0A2C9UHT2, A0A2C9UI50, A0A2C9UIS9, A0A2C9UJC0, A0A2C9UMK1, A0A2C9UP49, A0A2C9UXL6, A0A2C9V228, A0A2C9V5Z9, A0A2C9V7S2, A0A2C9V904, A0A2C9VAX8, A0A2C9VEL9, A0A2C9VHM6, A0A2C9VJN4, A0A2C9VJX2, A0A2C9VPX1, A0A2C9VRS9, A0A2C9VWY1, A0A2C9W9L5, A0A2C9WAC5, A0A2C9WE58, A0A2C9WGB4, A0A2C9WHD7
Alpha-ketoglutarate-dependent dioxygenase AlkB-like, and mRNA methylation: MANES_S029400, A0A2C9U2N4, A0A2C9U3M6, A0A2C9UBW4, A0A2C9UI50, A0A2C9UJC0, A0A2C9UP49, A0A2C9UXL6, A0A2C9V7S2, A0A2C9V904, A0A2C9VAX8, A0A2C9VEL9, A0A2C9VHM6, A0A2C9VJX2, A0A2C9VPX1, A0A2C9VWY1, A0A2C9W9L5, A0A2C9WAC5, A0A2C9WE58, A0A2C9WHD7
mRNA methylation, and Oxidative RNA demethylation: MANES_S029400, A0A2C9UBW4, A0A2C9UI50, A0A2C9UJC0, A0A2C9UP49, A0A2C9V7S2, A0A2C9VEL9, A0A2C9VPX1, A0A2C9VWY1, A0A2C9W9L5, A0A2C9WAC5
mRNA methylation: A0A2C9UI50, A0A2C9UJC0, A0A2C9V7S2, A0A2C9VEL9, A0A2C9VPX1, A0A2C9W9L5
Alpha-ketoglutarate-dependent dioxygenase AlkB-like: A0A2C9U2N4, A0A2C9U3M6, A0A2C9UXL6, A0A2C9V904, A0A2C9VHM6, A0A2C9WHD7
Mitochondrial transcription initiation: MANES_S021100, A0A2C9U7N9, A0A2C9UHX7, A0A2C9UIA3, A0A2C9UK51, A0A2C9UL00, A0A2C9VIQ1, A0A2C9VPM9, A0A2C9VUK8, A0A2C9VYU1, A0A2C9WCG6, A0A2C9WDN1
YTH domain, and Histone demethylase JHDM2-like: A0A251J283, A0A2C9U6J3, A0A2C9U781, A0A2C9UG08, A0A2C9UHT2, A0A2C9UIS9, A0A2C9V228, A0A2C9V5Z9, A0A2C9VJN4, A0A2C9VRS9, A0A2C9WGB4
YTH domain, and Histone demethylase JHDM2-like: A0A2C9U781, A0A2C9UG08, A0A2C9UHT2, A0A2C9V228, A0A2C9VJN4, A0A2C9WGB4
Mitochondrial transcription initiation: A0A2C9UK51, A0A2C9UL00, A0A2C9VIQ1, A0A2C9VUK8, A0A2C9VYU1, A0A2C9WCG6
Mixed, incl. TRAMP complex, and RNA-binding protein 26/27: A0A251J6S0, A0A251JCA1, A0A251L143, A0A2C9U1B3, A0A2C9U362, A0A2C9UHW5, A0A2C9UJ90, A0A2C9UZ87, A0A2C9V0A4, A0A2C9VAX7, A0A2C9VBP7, A0A2C9VH45, A0A2C9VUS2, A0A2C9W131, A0A2C9W2B8, A0A2C9W901, A0A2C9W9F3, A0A2C9WFE3, A0A2C9WN13
TRAMP complex, and GRF zinc finger: A0A251L143, A0A2C9U362, A0A2C9UJ90, A0A2C9V0A4, A0A2C9VAX7, A0A2C9VBP7, A0A2C9VH45, A0A2C9W131
RNA-binding protein 26/27, and Nucleotidyltransferase Trf4-like: A0A251J6S0, A0A251JCA1, A0A2C9U1B3, A0A2C9VUS2, A0A2C9W901, A0A2C9WN13
Mostly uncharacterized, incl. DUF3741-associated sequence motif, and 5-deoxynucleotidase activity: A0A251JRN5, A0A2C9U8M7, A0A2C9UE83, A0A2C9UHJ0, A0A2C9ULU1, A0A2C9ULZ0, A0A2C9UPX1, A0A2C9UTK9, A0A2C9UY61, A0A2C9UZY3, A0A2C9V3F2, A0A2C9V6D9, A0A2C9V9N4, A0A2C9VJB3, A0A2C9W019, A0A2C9W419, A0A2C9W7V6, A0A2C9WD55, A0A2C9WH92
Mixed, incl. DUF3741-associated sequence motif, and Myb family transcription factor MPH1/MOF1: A0A251JRN5, A0A2C9U8M7, A0A2C9UE83, A0A2C9UPX1, A0A2C9UTK9, A0A2C9UZY3, A0A2C9V3F2, A0A2C9V6D9, A0A2C9V9N4, A0A2C9VJB3, A0A2C9W7V6, A0A2C9WD55
Mixed, incl. DUF3741-associated sequence motif, and Myb family transcription factor MPH1/MOF1: A0A2C9U8M7, A0A2C9UZY3, A0A2C9V3F2, A0A2C9V9N4, A0A2C9W7V6, A0A2C9WD55
Mixed, incl. EF-hand, calcium binding motif: A0A2C9UE83, A0A2C9UPX1, A0A2C9UTK9, A0A2C9V6D9, A0A2C9VJB3
Mixed, incl. Pentatricopeptide repeat-containing protein EMB1417-like, and Phosphoglycerate mutase family: A0A2C9UHJ0, A0A2C9ULZ0, A0A2C9UY61, A0A2C9W019, A0A2C9WH92
Mixed, incl. Ethylene-responsive transcription factor, and PLATZ transcription factor: A0A251JE95, A0A251L528, A0A251L7S7, A0A251LTV9, A0A2C9U0G9, A0A2C9U163, A0A2C9U1I6, A0A2C9U2P0, A0A2C9U2R9, A0A2C9U3R3, A0A2C9U756, A0A2C9U7K3, A0A2C9U8L3, A0A2C9U916, A0A2C9U9E3, A0A2C9U9Q5, A0A2C9U9T3, A0A2C9UAQ9, A0A2C9UEA7, A0A2C9UFT2, A0A2C9UGK8, A0A2C9UHJ3, A0A2C9UJL9, A0A2C9UJR5, A0A2C9UPL3, A0A2C9UPR3, A0A2C9URD9, A0A2C9URZ4, A0A2C9USM3, A0A2C9UY01, A0A2C9V0I7, A0A2C9V1L5, A0A2C9V6S2, A0A2C9V952, A0A2C9V9R9, A0A2C9VAB9, A0A2C9VAI0, A0A2C9VC03, A0A2C9VCB8, A0A2C9VE35, A0A2C9VIN1, A0A2C9VKE6, A0A2C9VQJ6, A0A2C9VTH3, A0A2C9VTM3, A0A2C9W106, A0A2C9W272, A0A2C9W7Q8, A0A2C9W836, A0A2C9WB78, A0A2C9WEY0, A0A2C9WJE2, A0A2C9WNQ5, A0A2C9WQC9
